Tricarboxylic acid cycle in Beggiatoa leptomitoformis

Class: Carbohydrate metabolism. Proteins placed by automatic annotation (unreviewed entries).

Sub-pathway: isocitrate from oxaloacetate
Step 1 of 2: citrate synthase (unknown stereospecificity) (EC 2.3.3.16); citrate (Si)-synthase (EC 2.3.3.1). Genes: BLE401_10520 (A0A2N9YFE4)
  oxaloacetate + acetyl-CoA + H2O = citrate + CoA + H(+) [RHEA:16845]
Step 1 of 2: citrate synthase (unknown stereospecificity) (EC 2.3.3.16); citrate (Si)-synthase (EC 2.3.3.1); 2-methylcitrate synthase (EC 2.3.3.5). Genes: prpC (BLE401_06180, A0A2N9YCZ5)
  oxaloacetate + acetyl-CoA + H2O = citrate + CoA + H(+) [RHEA:16845]
  propanoyl-CoA + oxaloacetate + H2O = (2S,3S)-2-methylcitrate + CoA + H(+) [RHEA:23780]
Step 2 of 2: aconitate hydratase (EC 4.2.1.3); 2-methylisocitrate dehydratase (EC 4.2.1.99). Genes: acnB (BLE401_01045, A0A2N9YAB8)
  citrate = D-threo-isocitrate [RHEA:10336]
  (2S,3R)-3-hydroxybutane-1,2,3-tricarboxylate = 2-methyl-cis-aconitate + H2O [RHEA:17941]

Sub-pathway: succinate from succinyl-CoA (ligase route)
Step 1 of 1: succinate--CoA ligase (ADP-forming) (EC 6.2.1.5); succinate--CoA ligase (GDP-forming) (EC 6.2.1.4). Genes: sucD (BLE401_07875, A0A2N9YDR7), sucC (BLE401_07880, A0A2N9YDS2)
  succinate + ATP + CoA = succinyl-CoA + ADP + phosphate [RHEA:17661]
  GTP + succinate + CoA = succinyl-CoA + GDP + phosphate [RHEA:22120]

Sub-pathway: fumarate from succinate (eukaryal route)
Step 1 of 1: succinate dehydrogenase (EC 1.3.5.1). Genes: BLE401_00475 (A0A2N9YA40)
  a quinone + succinate = fumarate + a quinol [RHEA:40523]

Not placed at a step:
Other members. Genes: sdhD (BLE401_00470, A0A2N9YA43)
